Organism: Candidatus Protochlamydia naegleriophila. Proteins placed by automatic annotation (unreviewed entries).

Member: UDP-N-acetylmuramate dehydrogenase (EC 1.3.1.98). Genes: murB (PNK_1601, A0A0U5JEG9)
  UDP-N-acetyl-alpha-D-muramate + NADP(+) = UDP-N-acetyl-3-O-(1-carboxyvinyl)-alpha-D-glucosamine + NADPH + H(+) [RHEA:12248]
Member: glutamate racemase (EC 5.1.1.3). Genes: murI (PNK_2215, A0A0U5JD69)
  L-glutamate = D-glutamate [RHEA:12813]
Member: UDP-N-acetylmuramoyl-L-alanine--D-glutamate ligase (EC 6.3.2.9). Genes: murD (PNK_0618, A0A0U5JEC8)
  UDP-N-acetyl-alpha-D-muramoyl-L-alanine + D-glutamate + ATP = UDP-N-acetyl-alpha-D-muramoyl-L-alanyl-D-glutamate + ADP + phosphate + H(+) [RHEA:16429]
Member: UDP-N-acetylglucosamine 1-carboxyvinyltransferase (EC 2.5.1.7). Genes: murA (PNK_0238, A0A0U5EPI4)
  phosphoenolpyruvate + UDP-N-acetyl-alpha-D-glucosamine = UDP-N-acetyl-3-O-(1-carboxyvinyl)-alpha-D-glucosamine + phosphate [RHEA:18681]
Member: UDP-N-acetylmuramate--L-alanine ligase (EC 6.3.2.8). Genes: murC (PNK_0622, A0A0U5J838)
  UDP-N-acetyl-alpha-D-muramate + L-alanine + ATP = UDP-N-acetyl-alpha-D-muramoyl-L-alanine + ADP + phosphate + H(+) [RHEA:23372]
Member: UDP-N-acetylmuramoyl-L-alanyl-D-glutamate--2,6-diaminopimelate ligase (EC 6.3.2.13). Genes: murE (PNK_0446, A0A0U5JAI1)
  UDP-N-acetyl-alpha-D-muramoyl-L-alanyl-D-glutamate + meso-2,6-diaminopimelate + ATP = UDP-N-acetyl-alpha-D-muramoyl-L-alanyl-gamma-D-glutamyl-meso-2,6-diaminopimelate + ADP + phosphate + H(+) [RHEA:23676]
Member: UDP-N-acetylmuramoyl-tripeptide--D-alanyl-D-alanine ligase (EC 6.3.2.10). Genes: murF (PNK_0616, A0A0U5EQ54)
  D-alanyl-D-alanine + UDP-N-acetyl-alpha-D-muramoyl-L-alanyl-gamma-D-glutamyl-meso-2,6-diaminopimelate + ATP = UDP-N-acetyl-alpha-D-muramoyl-L-alanyl-gamma-D-glutamyl-meso-2,6-diaminopimeloyl-D-alanyl-D-alanine + ADP + phosphate + H(+) [RHEA:28374]
Member: phospho-N-acetylmuramoyl-pentapeptide-transferase (EC 2.7.8.13). Genes: mraY (PNK_0617, A0A0U5JBS1)
  UDP-N-acetyl-alpha-D-muramoyl-L-alanyl-gamma-D-glutamyl-meso-2,6-diaminopimeloyl-D-alanyl-D-alanine + di-trans,octa-cis-undecaprenyl phosphate = di-trans,octa-cis-undecaprenyl diphospho-N-acetyl-alpha-D-muramoyl-L-alanyl-D-glutamyl-meso-2,6-diaminopimeloyl-D-alanyl-D-alanine + UMP [RHEA:28386]
Member: undecaprenyldiphospho-muramoylpentapeptide beta-N-acetylglucosaminyltransferase (EC 2.4.1.227). Genes: murG (PNK_0621, A0A0U5J8Y9)
  di-trans,octa-cis-undecaprenyl diphospho-N-acetyl-alpha-D-muramoyl-L-alanyl-D-glutamyl-meso-2,6-diaminopimeloyl-D-alanyl-D-alanine + UDP-N-acetyl-alpha-D-glucosamine = di-trans,octa-cis-undecaprenyl diphospho-[N-acetyl-alpha-D-glucosaminyl-(1->4)]-N-acetyl-alpha-D-muramoyl-L-alanyl-D-glutamyl-meso-2,6-diaminopimeloyl-D-alanyl-D-alanine + UDP + H(+) [RHEA:31227]
Other members. Genes: PNK_0698 (A0A0U5JC06)

Pathway: peptidoglycan biosynthesis (cell wall biogenesis) in Candidatus Protochlamydia naegleriophila.
